A KEGG organism pathway
Organism: Neurospora crassa (Eukaryotes > Fungi > Ascomycetes > Sordariomycetes)
Genes are placed on KEGG's reference pathway by orthology. The organism may not use every step.

## Reactions
  Phosphatidylcholine => Linoleate. Phosphatidylcholine + H2O <=> 1-Acyl-sn-glycero-3-phosphocholine + Linoleate (R07064, EC 3.1.1.4). Catalysed by TAG lipase / steryl ester hydrolase / phospholipase A2 / LPA acyltransferase: NCU09407; cytosolic phospholipase A2: NCU08298.
  Linoleate => (8E,10R,12Z)-10-Hydroperoxy-8,12-octadecadienoate. Linoleate + Oxygen <=> (8E,10R,12Z)-10-Hydroperoxy-8,12-octadecadienoate (R09811, EC 1.13.11.62). Catalysed by linoleate 10R-lipoxygenase: NCU05858.

Name of this pathway: Linoleic acid metabolism - Neurospora crassa
KEGG pathway ncr00591
Class: Metabolism > Lipid metabolism
